Pathway: O-Antigen repeat unit biosynthesis - Sulfurospirillum diekertiae SL2-1
KEGG pathway suls00542
Organism: Sulfurospirillum diekertiae SL2-1 (Prokaryotes > Bacteria > Campylobacterota > Sulfurospirillum)
The steps and any description are KEGG's general ones. This genome's genes are matched to them by orthology.
Class: Metabolism > Glycan biosynthesis and metabolism

O-antigen is a repetitive glycan polymer synthesized as the most variable part in the lipopolysaccharide (LPS) biosynthesis (map00541). Structural diversity of O-antigen repeat units results from genetic diversity as summarized here for completely sequenced Escherichia coli genomes, many of which are for pathogenic strains.

Genes:
* Sdiek1_2291: putative undecaprenyl-phosphate N-acetylglucosaminyl 1-phosphate transferase [K02851; EC 2.7.8.33, 2.7.8.35]
